Galactose metabolism in Kocuria rhizophila P7 4
Subsystem of AGORA2 Kocuria rhizophila P7 4, a genome-scale metabolic model of Kocuria rhizophila P7 4, version 2.01. It holds 5 reactions and 9 genes.
Reactions are grouped by the subsystem they have in other AGORA2 strains.

1. 2-dehydro-3-deoxy-6-phosphogalactonate aldolase (DDPGALA), EC 4.1.2.21
   2-Dehydro-3-deoxy-D-galactonate 6-phosphate ⇌ Glyceraldehyde 3-phosphate + Pyruvate  (cytoplasm)
   Genes: GGK_RS0108585 or WP_019310548.1

2. Galactokinase (GALK), EC 2.7.1.6
   ATP + D-Galactose → ADP + D-galactopyranose 1-phosphate + H+  (cytoplasm)
   Genes: GGK_RS0106095

3. UTP-Glucose-1-Phosphate Uridylyltransferase (GALU), EC 2.7.7.9
   D-Glucose 1-phosphate + H+ + UTP ⇌ Diphosphate + UDPglucose  (cytoplasm)
   Genes: GGK_RS0103475 or WP_019309591.1

4. UDPglucose 4-Epimerase (UDPG4E), EC 5.1.3.2
   UDPglucose ⇌ UDP-D-galactose(2-)  (cytoplasm)
   Genes: WP_019310110.1 or GGK_RS0111250 or GGK_RS0102900

5. 1,4-Lactone hydroxyacylhydrolase (LHAH)
   1,4-Lactone + H2O ⇌ 4-Hydroxyacid + H+  (cytoplasm)
   Genes: WP_029603223.1

Genes: GGK_RS0108585, WP_019310548.1, GGK_RS0106095, GGK_RS0103475, WP_019309591.1, WP_029603223.1, WP_019310110.1, GGK_RS0111250, GGK_RS0102900